Organism: Gossypium hirsutum
Source: MapMan bin assignment (PLAZA 5.0)

Helicase component RecQ4A (2):
Gohir.D13G034100, Gohir.A13G035800

Topoisomerase component TOP3-alpha (1):
Gohir.D11G061900

Non-catalytic component RMI1 (3):
Gohir.A07G049320, Gohir.A07G049360, Gohir.D07G053600

Non-catalytic accessory component RMI2 (2):
Gohir.A13G223500, Gohir.D13G228300

MapMan bin: Cell cycle organisation > mitosis and meiosis > meiotic recombination > meiotic crossover > RTR Holliday junction dissolution complex
Identifier: 13.3.5.5.3
Parent bin: Cell cycle organisation > mitosis and meiosis > meiotic recombination > meiotic crossover
Child terms with annotated genes: Cell cycle organisation > mitosis and meiosis > meiotic recombination > meiotic crossover > RTR Holliday junction dissolution complex > helicase component RecQ4A (2); Cell cycle organisation > mitosis and meiosis > meiotic recombination > meiotic crossover > RTR Holliday junction dissolution complex > topoisomerase component TOP3-alpha (1); Cell cycle organisation > mitosis and meiosis > meiotic recombination > meiotic crossover > RTR Holliday junction dissolution complex > non-catalytic component RMI1 (3); Cell cycle organisation > mitosis and meiosis > meiotic recombination > meiotic crossover > RTR Holliday junction dissolution complex > non-catalytic accessory component RMI2 (2)
